# Protein export - Desulfoluna limicola
KEGG pathway dek03060
Organism: Desulfoluna limicola (Prokaryotes > Bacteria > Thermodesulfobacteriota > Desulfoluna)
Projected from a reference pathway through KEGG orthologs, so not all of it need apply to this organism.
Class: Genetic Information Processing > Folding, sorting and degradation

Genes:
  secY (DSLASN_41230): protein translocase subunit SecY [K03076]
  DSLASN_40910: hypothetical protein [K03073]
  secG (DSLASN_02630): preprotein translocase subunit SecG [K03075]
  secD (DSLASN_17690): protein translocase subunit SecD [K03072]
  secF (DSLASN_17700): protein-export membrane protein SecF [K03074]
  DSLASN_17680: hypothetical protein [K03210]
  yidC (DSLASN_37780): membrane protein insertase YidC [K03217]
  secA (DSLASN_15820): protein translocase subunit SecA [K03070; EC 7.4.2.8]
  DSLASN_18070: hypothetical protein [K03070; EC 7.4.2.8]
  ffh (DSLASN_44200): signal recognition particle protein [K03106; EC 3.6.5.4]
  DSLASN_21500: hypothetical protein [K03110]
  DSLASN_32790: hypothetical protein [K03116]
  DSLASN_39200: hypothetical protein [K03116]
  tatC (DSLASN_39190): Sec-independent protein translocase protein TatC [K03118]
  lepB (DSLASN_02780): signal peptidase I [K03100; EC 3.4.21.89]
  lspA (DSLASN_21300): lipoprotein signal peptidase [K03101; EC 3.4.23.36]
